# Cationic antimicrobial peptide (CAMP) resistance - Staphylococcus cohnii
KEGG pathway scoh01503
Organism: Staphylococcus cohnii (Prokaryotes > Bacteria > Bacilli > Staphylococcus)
Genes are placed on KEGG's reference pathway by orthology. The organism may not use every step.
Only part of this genome's gene assignments is listed here.
Class: Human Diseases > Drug resistance: antimicrobial

Cationic antimicrobial peptides (CAMPs) play an important role in host defense against microbial infection and are key components of the innate immune response. These are found among all classes of life ranging from prokaryotes to humans. In addition to the natural peptides, thousands of synthetic variants have been produced. CAMPs weaken the integrity of the bacterial inner and outer membranes and subsequently kill bacterial cells. On the other hand, bacteria have developed a number of mechanisms against CAMPs. These resistance mechanisms include decreased affinity to CAMPs by substitution of anionic cell surface constituents with cationic molecules; biosynthesis and crosslinking of cell envelope components; external trapping mechanisms that bind or neutralize the CAMPs by direct secretion of proteins, or the release of CAMPs binding molecules from the host cell surface; membrane efflux pumps; and production of peptidases.

## Interactions and regulation (reference wiring, genes placed by orthology)
BZ166_12190 [aur] inhibits LL-37.
BZ166_01145 [dltC] binds D-Alanine.

## Genes
BZ166_12190: aureolysin [K01401; EC 3.4.24.29]
BZ166_01145: D-alanine--poly(phosphoribitol) ligase subunit 2 [K14188; EC 6.1.1.13]
